MapMan bin: Cell wall organisation > lignin > monolignol biosynthesis > Cyt-P450 hydroxylase electron supply > NADPH:cytochrome P450 reductase (CPR)
Species: Populus trichocarpa
Database: MapMan bin assignment (PLAZA 5.0)
Identifier: 21.6.1.10.1
Parent bin: Cell wall organisation > lignin > monolignol biosynthesis > Cyt-P450 hydroxylase electron supply

Genes assigned to this bin (4):
Potri.002G106566 LOC18100491 LOC112327651 LOC7488968
